Pathway: RIG-I-like receptor signaling pathway - Indicator indicator (greater honeyguide)
KEGG pathway iin04622
Organism: Indicator indicator (greater honeyguide) (Eukaryotes > Animals > Birds > other Telluraves)
Genes are placed on KEGG's reference pathway by orthology. The organism may not use every step.
Only part of this genome's gene assignments is listed here.
Class: Organismal Systems > Immune system

[Interactions and regulation (reference wiring, genes placed by orthology)]
TRIM25 activates RIGI by ubiquitination.
CYLD/128970413 [CYLD] inhibits RIGI.
ATG5 binds RIGI.
DDX3X binds TBK1.
ADAR inhibits RNA.
TKFC inhibits IFIH1.
TRADD binds TRAF3 and TANK.
TRAF3 binds TANK.
TRAF2 activates MAP3K7.
MAP3K7 indirectly activates NFKB1 and MAPK14 group (MAPK14, MAPK13, MAPK12, MAPK11).
NFKB1 induces expression of IL12B.
128967033 [CASP8] indirectly activates the complex of CHUK + IKBKB.
IKBKB phosphorylates NFKBIA.
NFKBIA dissociates from NFKB1.

[Genes]
TKFC (128974138): triose/dihydroxyacetone kinase / FAD-AMP lyase (cyclizing) [K00863; EC 2.7.1.28, 2.7.1.29, 4.6.1.15]
NFKB1 (128968703): nuclear factor NF-kappa-B p105 subunit [K02580]
TRADD (128973359): tumor necrosis factor receptor type 1-associated DEATH domain protein [K03171]
TRAF2 (128976091): TNF receptor-associated factor 2 [K03173; EC 2.3.2.27]
TRAF3 (128981509): TNF receptor-associated factor 3 [K03174]
TRAF6 (128981536): TNF receptor-associated factor 6 [K03175; EC 2.3.2.27]
128967033: caspase 8 [K04398; EC 3.4.22.61]
MAP3K7 (128980677): mitogen-activated protein kinase kinase kinase 7 [K04427; EC 2.7.11.25]
MAPK8 (128968118): mitogen-activated protein kinase 8/9/10 (c-Jun N-terminal kinase) [K04440; EC 2.7.11.24]
MAPK9 (128973042): mitogen-activated protein kinase 8/9/10 (c-Jun N-terminal kinase) [K04440; EC 2.7.11.24]
MAPK10 (128975485): mitogen-activated protein kinase 8/9/10 (c-Jun N-terminal kinase) [K04440; EC 2.7.11.24]
MAPK14 (128978007): p38 MAP kinase [K04441; EC 2.7.11.24]
MAPK13 (128978008): p38 MAP kinase [K04441; EC 2.7.11.24]
MAPK12 (128980824): p38 MAP kinase [K04441; EC 2.7.11.24]
MAPK11 (128981209): p38 MAP kinase [K04441; EC 2.7.11.24]
CHUK (128980274): inhibitor of nuclear factor kappa-B kinase subunit alpha [K04467; EC 2.7.11.10]
NFKBIA (128981397): NF-kappa-B inhibitor alpha [K04734]
TBK1 (128980944): TANK-binding kinase 1 [K05410; EC 2.7.11.10]
IL12B (128973094): interleukin 12B [K05425]
IKBKB (128978726): inhibitor of nuclear factor kappa-B kinase subunit beta [K07209; EC 2.7.11.10]
ATG5 (128975996): autophagy-related protein 5 [K08339]
128970413: ubiquitin carboxyl-terminal hydrolase CYLD [K08601; EC 3.4.19.12]
CYLD (128973549): ubiquitin carboxyl-terminal hydrolase CYLD [K08601; EC 3.4.19.12]
TRIM25 (128976493): tripartite motif-containing protein 25 [K10652; EC 2.3.2.27]
DDX3X (128967902): ATP-dependent RNA helicase DDX3X [K11594; EC 5.6.2.7]
RIGI (128979437): ATP-dependent RNA helicase DDX58 [K12646; EC 5.6.2.6]
IFIH1 (128967377): interferon-induced helicase C domain-containing protein 1 [K12647; EC 5.6.2.6]
TANK (128967286): TRAF family member-associated NF-kappa-B activator [K12650]
NLRX1 (128977874): NLR family member X1 [K12653]
ADAR (128978938): double-stranded RNA-specific adenosine deaminase [K12968; EC 3.5.4.37]
